Monobactam biosynthesis - Eubacterium eligens
KEGG pathway eel00261
Organism: Eubacterium eligens (Prokaryotes > Bacteria > Clostridia > Lachnospira)
Projected from a reference pathway through KEGG orthologs, so not all of it need apply to this organism.
Class: Metabolism > Biosynthesis of other secondary metabolites

Reactions
  L-Aspartate => 4-Phospho-L-aspartate. ATP + L-Aspartate <=> ADP + 4-Phospho-L-aspartate (R00480, EC 2.7.2.4). Catalysed by aspartate kinase: EUBELI_00371.
  Sulfate => Adenylyl sulfate. ATP + Sulfate <=> Diphosphate + Adenylyl sulfate (R00529, EC 2.7.7.4). Catalysed by sulfate adenylyltransferase subunit 1: EUBELI_01893; sulfate adenylyltransferase subunit 2: EUBELI_01894.
  Pyruvate + L-Aspartate 4-semialdehyde => (2S,4S)-4-Hydroxy-2,3,4,5-tetrahydrodipicolinate. L-Aspartate 4-semialdehyde + Pyruvate <=> (2S,4S)-4-Hydroxy-2,3,4,5-tetrahydrodipicolinate + H2O (R10147, EC 4.3.3.7). Catalysed by 4-hydroxy-tetrahydrodipicolinate synthase: EUBELI_01589.
  (2S,4S)-4-Hydroxy-2,3,4,5-tetrahydrodipicolinate => 2,3,4,5-Tetrahydrodipicolinate. 2,3,4,5-Tetrahydrodipicolinate + NAD+ + H2O <=> (2S,4S)-4-Hydroxy-2,3,4,5-tetrahydrodipicolinate + NADH + H+ (R04198, EC 1.17.1.8). Catalysed by 4-hydroxy-tetrahydrodipicolinate reductase: EUBELI_01588.
  (2S,4S)-4-Hydroxy-2,3,4,5-tetrahydrodipicolinate => 2,3,4,5-Tetrahydrodipicolinate. 2,3,4,5-Tetrahydrodipicolinate + NADP+ + H2O <=> (2S,4S)-4-Hydroxy-2,3,4,5-tetrahydrodipicolinate + NADPH + H+ (R04199, EC 1.17.1.8). Catalysed by 4-hydroxy-tetrahydrodipicolinate reductase: EUBELI_01588.

Other genes on the map
  EUBELI_01248: aspartate-semialdehyde dehydrogenase [K00133; EC 1.2.1.11]
